MapMan bin: RNA processing > organelle machinery > RNA modification > C-to-U RNA editing > PPR-type RNA editing factor activities > RNA editing factor (MEF7)
Species: Asparagus officinalis
Database: MapMan bin assignment (PLAZA 5.0)
Identifier: 16.11.3.3.4.5
Parent bin: RNA processing > organelle machinery > RNA modification > C-to-U RNA editing > PPR-type RNA editing factor activities

Genes assigned to this bin (1):
- evm.TU.AsparagusV1_08.603.V1.1
